Organism: Fragaria vesca
Source: MapMan bin assignment (PLAZA 5.0)

Genes assigned to this bin (8):
FvH4_6g31730, FvH4_2g15940, FvH4_5g24650, FvH4_7g14260, FvH4_7g23610, FvH4_2g37830, FvH4_1g04400, FvH4_6g12700

MapMan bin: Multi-process regulation > Rop-GTPase regulatory system > RopGEF guanine nucleotide exchange factor activities > exchange factor (PRONE)
Identifier: 27.4.3.1
Parent bin: Multi-process regulation > Rop-GTPase regulatory system > RopGEF guanine nucleotide exchange factor activities
